3-phosphoinositide biosynthesis in Penicillium coprophilum
Subsystem of Pcoprophilum (Penicillium-GEMs), a genome-scale metabolic model of Penicillium coprophilum. It holds 3 reactions and 4 genes.
The model file names no subsystems; reactions are grouped by the subsystem or pathway that their identifiers have in BiGG, VMH, KEGG or MetaCyc, so a group may be only a fragment of its pathway.

1. no name ENZRXN-17012 (1-PHOSPHATIDYLINOSITOL-3-KINASE-RXN)
   an L-1-phosphatidyl-inositol + ATP => ADP + H+ + a 1-phosphatidyl-1D-myo-inositol 3-phosphate  (CCO-CYTOSOL)
   Genes: (PENSP1T00000006745) and (PENSP1T00000007938)

2. no name ENZRXN66-686 (2.7.1.150-RXN)
   ATP + a 1-phosphatidyl-1D-myo-inositol 3-phosphate => 1-phosphatidyl-1D-myo-inositol 3,5-bisphosphate + H+ + ADP  (CCO-CYTOSOL)
   Genes: PENSP1T00000000432

3. no name ENZRXN-17114 (RXN-10938)
   H2O + 1-phosphatidyl-1D-myo-inositol 3,5-bisphosphate => phosphate + a 1-phosphatidyl-1D-myo-inositol 3-phosphate  (CCO-CYTOSOL)
   Genes: PENSP1T00000003962